Biotin metabolism in Paeniclostridium sordellii R27882
Subsystem of AGORA2 Paeniclostridium sordellii R27882, a genome-scale metabolic model of Paeniclostridium sordellii R27882, version 2.01. It holds 5 reactions and 7 genes.
Reactions are grouped by the subsystem they have in other AGORA2 strains.

1. 8-amino-7-oxononanoate synthase, EC 2.3.1.47
   L-alanine + proton + Pimeloyl-CoA <-> 8-Amino-7-oxononanoate + Carbon dioxide + Coenzyme A  (cytoplasm)
   Genes: Paeniclostridium_sordellii_R27882__.RAST.CDS.2702
   MetaNetX MNXR733

2. adenosylmethionine-8-amino-7-oxononanoate transaminase, EC 2.6.1.62
   8-Amino-7-oxononanoate + S-Adenosyl-L-methionine <-> S-Adenosyl-4-methylthio-2-oxobutanoate + 7,8-Diaminononanoate  (cytoplasm)
   Genes: Paeniclostridium_sordellii_R27882__.RAST.CDS.1014
   MetaNetX MNXR700

3. dethiobiotin synthase, EC 6.3.3.3
   ATP + Carbon dioxide + 7,8-Diaminononanoate -> ADP + Dethiobiotin + 3 proton + hydrogenphosphate  (cytoplasm)
   Genes: Paeniclostridium_sordellii_R27882__.RAST.CDS.1013
   MetaNetX MNXR1455

4. Biotin synthase, EC 2.8.1.6
   S-Adenosyl-L-methionine + Dethiobiotin + Sulfur -> Biotin + 5-Deoxyadenosine + proton + L-methionine  (cytoplasm)
   Genes: Paeniclostridium_sordellii_R27882__.RAST.CDS.1012
   MetaNetX MNXR81823

5. biotin-carboxyl-carrier-protein:carbon-dioxide ligase (ADP-forming)
   Holocarboxylase (biotin covalent bound to Lys residue of apoC) + ATP + Bicarbonate -> ADP + Carboxybiotin-carboxyl-carrier protein + proton + hydrogenphosphate  (cytoplasm)
   Genes: Paeniclostridium_sordellii_R27882__.RAST.CDS.1589 and unknown gene and Paeniclostridium_sordellii_R27882__.RAST.CDS.1588 and Paeniclostridium_sordellii_R27882__.RAST.CDS.3388